Organism: Caulobacter zeae. Proteins placed by automatic annotation (unreviewed entries).

Sub-pathway: (S)-tetrahydrodipicolinate from L-aspartate
Step 1 of 4: aspartate kinase (EC 2.7.2.4). Genes: SGCZBJ_12080 (A0A2N5DFZ8)
  L-aspartate + ATP = 4-phospho-L-aspartate + ADP [RHEA:23776]
Step 2 of 4: aspartate-semialdehyde dehydrogenase (EC 1.2.1.11). Genes: asd (SGCZBJ_02210, A0A2N5DR83), asd (SGCZBJ_00050, A0A2N5DS40)
  L-aspartate 4-semialdehyde + phosphate + NADP(+) = 4-phospho-L-aspartate + NADPH + H(+) [RHEA:24284]
Step 3 of 4: 4-hydroxy-tetrahydrodipicolinate synthase (EC 4.3.3.7). Genes: dapA (SGCZBJ_03285, A0A2N5DQY7)
  L-aspartate 4-semialdehyde + pyruvate = (2S,4S)-4-hydroxy-2,3,4,5-tetrahydrodipicolinate + H2O + H(+) [RHEA:34171]
Step 4 of 4: 4-hydroxy-tetrahydrodipicolinate reductase (EC 1.17.1.8). Genes: dapB (SGCZBJ_00340, A0A2N5DS94)
  (S)-2,3,4,5-tetrahydrodipicolinate + NAD(+) + H2O = (2S,4S)-4-hydroxy-2,3,4,5-tetrahydrodipicolinate + NADH + H(+) [RHEA:35323]
  (S)-2,3,4,5-tetrahydrodipicolinate + NADP(+) + H2O = (2S,4S)-4-hydroxy-2,3,4,5-tetrahydrodipicolinate + NADPH + H(+) [RHEA:35331]

Sub-pathway: LL-2,6-diaminopimelate from (S)-tetrahydrodipicolinate (succinylase route)
Step 1 of 3: 2,3,4,5-tetrahydropyridine-2,6-dicarboxylate N-succinyltransferase (EC 2.3.1.117). Genes: dapD (SGCZBJ_05005, A0A2N5DNT2)
  (S)-2,3,4,5-tetrahydrodipicolinate + succinyl-CoA + H2O = (S)-2-succinylamino-6-oxoheptanedioate + CoA [RHEA:17325]
Step 3 of 3: succinyl-diaminopimelate desuccinylase (EC 3.5.1.18). Genes: dapE (SGCZBJ_04965, A0A2N5DNU6)
  N-succinyl-(2S,6S)-2,6-diaminopimelate + H2O = (2S,6S)-2,6-diaminopimelate + succinate [RHEA:22608]

Sub-pathway: DL-2,6-diaminopimelate from LL-2,6-diaminopimelate
Step 1 of 1: diaminopimelate epimerase (EC 5.1.1.7). Genes: dapF (SGCZBJ_23800, A0A2N5CXZ5)
  (2S,6S)-2,6-diaminopimelate = meso-2,6-diaminopimelate [RHEA:15393]

Sub-pathway: L-lysine from DL-2,6-diaminopimelate
Step 1 of 1: diaminopimelate decarboxylase (EC 4.1.1.20). Genes: lysA (SGCZBJ_18205, A0A2N5D895)
  meso-2,6-diaminopimelate + H(+) = L-lysine + CO2 [RHEA:15101]

Pathway: L-lysine biosynthesis via DAP pathway (amino-acid biosynthesis) in Caulobacter zeae.
